Chromatin organisation > post-translational histone modification > histone lysine methylation > COMPASS histone trimethylation complex > component ASH2
Davidia involucrata, MapMan bin assignment (PLAZA 5.0)

Identifier: 12.3.3.1.1
Parent bin: Chromatin organisation > post-translational histone modification > histone lysine methylation > COMPASS histone trimethylation complex

Genes assigned to this bin (2):
- Dinv22162
- Dinv36236
